Heparin biosynthesis in Ailuropoda melanoleuca

Class: Glycan metabolism. Proteins placed by automatic annotation (unreviewed entries).

Member: heparosan-N-sulfate-glucuronate 5-epimerase (EC 5.1.3.17). Genes: GLCE (A0A7N5PB07)
  [heparosan-N-sulfate](n) = [heparan-N-sulfate](n) [RHEA:20197]
Member: [heparan sulfate]-glucosamine N-sulfotransferase (EC 2.8.2.8). Genes: NDST1 (G1LDA4)
  alpha-D-glucosaminyl-[heparan sulfate](n) + 3'-phosphoadenylyl sulfate = N-sulfo-alpha-D-glucosaminyl-[heparan sulfate](n) + adenosine 3',5'-bisphosphate + 2 H(+) [RHEA:21980]
Other members. Genes: NDST3 (D2H9J8), NDST2 (D2HEE7), LOC100465545 (G1M7M6)
